A KEGG organism pathway
Organism: Streptococcus ruminantium (Prokaryotes > Bacteria > Bacilli > Streptococcus)
Genes are placed on KEGG's reference pathway by orthology. The organism may not use every step.

## Reaction sequence 1
1. Pantothenate => D-4'-Phosphopantothenate. ATP + Pantothenate <=> ADP + D-4'-Phosphopantothenate (R03018, EC 2.7.1.33). Catalysed by type I pantothenate kinase: SR187_4165.
2. D-4'-Phosphopantothenate => (R)-4'-Phosphopantothenoyl-L-cysteine. CTP + D-4'-Phosphopantothenate + L-Cysteine <=> CMP + Diphosphate + (R)-4'-Phosphopantothenoyl-L-cysteine (R04231, EC 6.3.2.5). Catalysed by phosphopantothenate---cysteine ligase (CTP): SR187_5695.
3. (R)-4'-Phosphopantothenoyl-L-cysteine => Pantetheine 4'-phosphate. (R)-4'-Phosphopantothenoyl-L-cysteine <=> Pantetheine 4'-phosphate + CO2 (R03269, EC 4.1.1.36). Catalysed by phosphopantothenoylcysteine decarboxylase: SR187_5700.
4. Pantetheine 4'-phosphate <=> Dephospho-CoA. ATP + Pantetheine 4'-phosphate <=> Diphosphate + Dephospho-CoA (R03035, EC 2.7.7.3). Catalysed by pantetheine-phosphate adenylyltransferase: SR187_7550.
5. Dephospho-CoA => CoA. ATP + Dephospho-CoA <=> ADP + CoA (R00130, EC 2.7.1.24). Catalysed by dephospho-CoA kinase: SR187_2835.

## Further reactions
L-Valine <=> 3-Methyl-2-oxobutanoic acid. L-Valine + 2-Oxoglutarate <=> 3-Methyl-2-oxobutanoic acid + L-Glutamate (R01214, EC 2.6.1.42). Catalysed by branched-chain amino acid aminotransferase: SR187_5495.
CoA + Apo-[acyl-carrier protein] => Acyl-carrier protein + Adenosine 3',5'-bisphosphate. CoA + Apo-[acyl-carrier protein] <=> Adenosine 3',5'-bisphosphate + Acyl-carrier protein (R01625, EC 2.7.8.7). Catalysed by holo-[acyl-carrier protein] synthase: SR187_8130.
Pyruvate => (S)-2-Acetolactate. (S)-2-Acetolactate + CO2 <=> 2 Pyruvate (R00226, EC 2.2.1.6). Catalysed by acetolactate synthase I/II/III large subunit: SR187_8585; acetolactate synthase I/III small subunit: SR187_8580.
(S)-2-Acetolactate => (R)-2,3-Dihydroxy-3-methylbutanoate. (R)-2,3-Dihydroxy-3-methylbutanoate + NADP+ <=> (S)-2-Acetolactate + NADPH + H+ (R04439, EC 1.1.1.86). Catalysed by ketol-acid reductoisomerase: SR187_8570.
(R)-2,3-Dihydroxy-3-methylbutanoate => 3-Methyl-2-oxobutanoic acid. (R)-2,3-Dihydroxy-3-methylbutanoate <=> 3-Methyl-2-oxobutanoic acid + H2O (R04441, EC 4.2.1.9). Catalysed by dihydroxy-acid dehydratase: SR187_8590.
Pantetheine => Pantetheine 4'-phosphate. ATP + Pantetheine <=> ADP + Pantetheine 4'-phosphate (R02971, EC 2.7.1.33). Catalysed by type I pantothenate kinase: SR187_4165.
N-((R)-Pantothenoyl)-L-cysteine => (R)-4'-Phosphopantothenoyl-L-cysteine. ATP + N-((R)-Pantothenoyl)-L-cysteine <=> ADP + (R)-4'-Phosphopantothenoyl-L-cysteine (R04391, EC 2.7.1.33). Catalysed by type I pantothenate kinase: SR187_4165.

Name of this pathway: Pantothenate and CoA biosynthesis - Streptococcus ruminantium
KEGG pathway srq00770
Class: Metabolism > Metabolism of cofactors and vitamins

## Modules complete in this genome
Valine/isoleucine biosynthesis, pyruvate => valine / 2-oxobutanoate => isoleucine (M00019)
Coenzyme A biosynthesis, pantothenate => CoA (M00120)
